Teichoic acid biosynthesis in Psychrobacillus insolitus

Class: Cell wall biogenesis. Proteins placed by automatic annotation (unreviewed entries).

Member: N-acetylglucosaminyldiphosphoundecaprenol N-acetyl-beta-D-mannosaminyltransferase (EC 2.4.1.187). Genes: C7437_102389 (A0A2W7MRU6)
  UDP-N-acetyl-alpha-D-mannosamine + N-acetyl-alpha-D-glucosaminyl-di-trans,octa-cis-undecaprenyl diphosphate = N-acetyl-beta-D-mannosaminyl-(1->4)-N-acetyl-alpha-D-glucosaminyl di-trans,octa-cis-undecaprenyl diphosphate + UDP + H(+) [RHEA:16053]
